PlantSEED subsystem: Plastoquinone biosynthesis

Organism: Populus trichocarpa. PlantSEED functional roles with their genes and reactions; genes were assigned by protein similarity to curated Arabidopsis enzymes.

Aspartate aminotransferase (EC 2.6.1.1)
  genes: Potri.005G079200, Potri.006G107100, Potri.006G241600, Potri.006G260200, Potri.007G088426, Potri.014G143300, Potri.018G022200, Potri.018G082500
  2-Oxoglutarate + L-Tyrosine <=> L-Glutamate + p-hydroxyphenylpyruvate
  2-Oxoglutarate + L-Phenylalanine <=> L-Glutamate + Phenylpyruvate
  2-Oxoglutarate + L-Aspartate <=> L-Glutamate + Oxaloacetate
Histidinol-phosphate aminotransferase (EC 2.6.1.9)
  genes: Potri.013G113900
  2-Oxoglutarate + L-histidinol-phosphate <=> L-Glutamate + imidazole acetol-phosphate
  2-Oxoglutarate + L-Tyrosine <=> L-Glutamate + p-hydroxyphenylpyruvate
Tyrosine aminotransferase (EC 2.6.1.5)
  genes: Potri.007G137900, Potri.007G137950, Potri.007G138002, Potri.017G013800, Potri.017G013900, Potri.017G014000, Potri.017G014100
  2-Oxoglutarate + L-Tyrosine <=> L-Glutamate + p-hydroxyphenylpyruvate
4-hydroxyphenylpyruvate dioxygenase (EC 1.13.11.27)
  genes: Potri.002G057400, Potri.005G205200
  O2 + p-hydroxyphenylpyruvate => CO2 + Homogentisate
Homogentisate solanesyltransferase (EC 2.5.-)
  genes: Potri.006G197600
  H+ + Homogentisate + Solanesyl diphosphate => CO2 + PPi + 2-Methyl-6-solanyl-1,4-benzoquinol
2-methyl-6-solanyl-1,4-benzoquinone methyltransferase, eukaryotic type
  genes: Potri.002G047100, Potri.005G215900, Potri.008G159400
  S-Adenosyl-L-methionine + 2-Methyl-6-solanyl-1,4-benzoquinol <=> S-Adenosyl-homocysteine + H+ + Plastoquinol-9
Solanesyl diphosphate synthase (EC 2.5.1.85)
  genes: Potri.001G380500, Potri.006G135300, Potri.010G138800
  Isopentenyldiphosphate + pendp => PPi + all-trans-Hexaprenyl diphosphate
  Isopentenyldiphosphate + Geranylgeranyl diphosphate => PPi + pendp
  Isopentenyldiphosphate + Solanesyl diphosphate => PPi + all trans Decaprenyl diphosphate
  Isopentenyldiphosphate + Farnesylfarnesylgeraniol => PPi + Solanesyl diphosphate
  Isopentenyldiphosphate + Farnesyldiphosphate => PPi + Geranylgeranyl diphosphate
  Isopentenyldiphosphate + all-trans-Heptaprenyl diphosphate => PPi + Farnesylfarnesylgeraniol
  Isopentenyldiphosphate + all-trans-Hexaprenyl diphosphate => PPi + all-trans-Heptaprenyl diphosphate

Class: Cofactors

MetaCyc pathways covered: plastoquinol-9 biosynthesis I; 4-hydroxyphenylpyruvate biosynthesis